Organism: Rhodotorula graminis WP1. Proteins placed by automatic annotation (unreviewed entries).

Other members. Genes: RHOBADRAFT_38508 (A0A0N8PZU9), RHOBADRAFT_45477 (A0A0P9ENC2), RHOBADRAFT_16819 (A0A0P9GK94), RHOBADRAFT_55988 (A0A0P9GXJ8), RHOBADRAFT_36590 (A0A194S2C9), RHOBADRAFT_53166 (A0A194S3R2), RHOBADRAFT_54049 (A0A194S450), RHOBADRAFT_35425 (A0A194S534), RHOBADRAFT_64830 (A0A194S5K5), RHOBADRAFT_22009 (A0A194S5X7), RHOBADRAFT_53112 (A0A194S6F8), RHOBADRAFT_66188 (A0A194SA59), RHOBADRAFT_50447 (A0A194SBF6), RHOBADRAFT_50518 (A0A194SBN2), RHOBADRAFT_50923 (A0A194SCK1), RHOBADRAFT_64365 (A0A194SFB4)

Pathway: protein ubiquitination (protein modification) in Rhodotorula graminis WP1.
